L-cysteine biosynthesis III (from L-homocysteine)

Organism: Synechococcus elongatus PCC 7942
Source: SynelCyc 26.5
This pathway was predicted computationally in this organism.

Identifier: HOMOCYSDEGR-PWY
Synonyms: L-homocysteine degradation
Pathway class: L-cysteine Biosynthesis; L-homocysteine Degradation
Part of: superpathway of L-cysteine biosynthesis (mammalian)
Linked pathways: L-serine -> L-serine biosynthesis; L-homocysteine -> L-homocysteine biosynthesis -> L-methionine degradation I (to L-homocysteine); L-cysteine -> L-cysteine degradation II
Evidence: computational

Steps:
1. L-homocysteine + L-serine => H2O + L-cystathionine (EC 4.2.1.22; CYSTATHIONINE-BETA-SYNTHASE-RXN)
   enzyme: cysteine synthase, encoded by cysM (SYNPCC7942_0171)
   enzyme: cysteine synthase A, encoded by srpD (SYNPCC7942_B2623), srpG (SYNPCC7942_B2664)
2. L-cystathionine => H+ + (2Z)-2-aminobut-2-enoate + L-cysteine (RXN-14048)
   enzyme: cystathionine γ-lyase, encoded by metY (SYNPCC7942_0370); evidence: computational, PMID 15189570
3. (2Z)-2-aminobut-2-enoate => 2-iminobutanoate (RXN-15121; spontaneous)
4. H+ + 2-iminobutanoate + H2O => 2-oxobutanoate + ammonium (EC 3.5.99; RXN-15123; spontaneous)

Genes (4): cysM, srpD, srpG, metY
